# Nonribosomal peptide structures - Terrisporobacter glycolicus
KEGG pathway tgc01054
Organism: Terrisporobacter glycolicus (Prokaryotes > Bacteria > Clostridia > Terrisporobacter)
Derived from the reference map by orthology, which does not show that the pathway is active here.
Only part of this genome's gene assignments is listed here.
Class: Metabolism > Metabolism of terpenoids and polyketides

Genes:
* L0P85_04795: amino acid racemase [K01779; EC 5.1.1.13]
